Pyrimidine metabolism - Borrelia puertoricensis
KEGG pathway bpur00240
Organism: Borrelia puertoricensis (Prokaryotes > Bacteria > Spirochaetota > Borrelia)
Projected from a reference pathway through KEGG orthologs, so not all of it need apply to this organism.
Class: Metabolism > Nucleotide metabolism

[Pyrimidine ribonucleotide biosynthesis, UMP => UDP/UTP,CDP/CTP (module M00052, complete in this genome)]
(1) UMP <=> UDP. ATP + UMP <=> ADP + UDP (R00158, EC 2.7.4.22). Catalysed by uridylate kinase: bpuSUM_000575.
(2) UDP <=> UTP. ATP + UDP <=> ADP + UTP (R00156, EC 2.7.4.6). Catalysed by nucleoside-diphosphate kinase: bpuSUM_000466.
(3) UTP => CTP. ATP + UTP + Ammonia <=> ADP + Orthophosphate + CTP (R00571, EC 6.3.4.2). Catalysed by CTP synthase: pyrG (bpuSUM_000579). Alternatively: ATP + UTP + L-Glutamine + H2O <=> ADP + Orthophosphate + CTP + L-Glutamate (R00573, EC 6.3.4.2). Catalysed by CTP synthase: pyrG.
(4) CTP <=> CDP. ATP + CDP <=> ADP + CTP (R00570, EC 2.7.4.6). Catalysed by nucleoside-diphosphate kinase: bpuSUM_000466.

[Deoxyribonucleotide biosynthesis, ADP/GDP/CDP/UDP => dATP/dGTP/dCTP/dUTP (module M00053, complete in this genome)]
(1) ADP => dADP. dADP + Thioredoxin disulfide + H2O <=> Thioredoxin + ADP (R02017, EC 1.17.4.1). Catalysed by ribonucleoside-diphosphate reductase alpha chain: nrdE (bpuSUM_001511); ribonucleoside-diphosphate reductase beta chain: nrdF (bpuSUM_001510).
(2) dADP => dATP. ATP + dADP <=> ADP + dATP (R01137, EC 2.7.4.6). Catalysed by nucleoside-diphosphate kinase: bpuSUM_000466.
(3) New starting compound: GDP => dGDP. dGDP + Thioredoxin disulfide + H2O <=> GDP + Thioredoxin (R02019, EC 1.17.4.1). Catalysed by ribonucleoside-diphosphate reductase alpha chain: nrdE; ribonucleoside-diphosphate reductase beta chain: nrdF.
(4) dGDP => dGTP. ATP + dGDP <=> ADP + dGTP (R01857, EC 2.7.4.6). Catalysed by nucleoside-diphosphate kinase: bpuSUM_000466.
(5) New starting compound: CDP => dCDP. dCDP + Thioredoxin disulfide + H2O <=> Thioredoxin + CDP (R02024, EC 1.17.4.1). Catalysed by ribonucleoside-diphosphate reductase alpha chain: nrdE; ribonucleoside-diphosphate reductase beta chain: nrdF.
(6) dCDP <=> dCTP. ATP + dCDP <=> ADP + dCTP (R02326, EC 2.7.4.6). Catalysed by nucleoside-diphosphate kinase: bpuSUM_000466.
(7) New starting compound: UDP => dUDP. dUDP + Thioredoxin disulfide + H2O <=> Thioredoxin + UDP (R02018, EC 1.17.4.1). Catalysed by ribonucleoside-diphosphate reductase alpha chain: nrdE; ribonucleoside-diphosphate reductase beta chain: nrdF.
(8) dUDP <=> dUTP. ATP + dUDP <=> ADP + dUTP (R02331, EC 2.7.4.6). Catalysed by nucleoside-diphosphate kinase: bpuSUM_000466.

[Pyrimidine deoxyribonucleotide biosynthesis, UDP => dTTP (module M00938, partly present)]
(1) UDP => dUDP. Reaction R02018 (nrdE, nrdF), as in step 7 of module M00053.
(2) dUDP <=> dUTP. Reaction R02331 (bpuSUM_000466), as in step 8 of module M00053.
(3) dUTP => dUMP. Reaction R02100. No gene is listed for this step.
(4) dUMP => dTMP. 5,10-Methylenetetrahydrofolate + dUMP + NADPH + H+ <=> Tetrahydrofolate + dTMP + NADP+ (R06613, EC 2.1.1.148). Catalysed by thymidylate synthase (FAD): bpuSUM_001513.
(5) dTMP => dTDP. ATP + dTMP <=> ADP + dTDP (R02094, EC 2.7.4.9). Catalysed by dTMP kinase: tmk (bpuSUM_000805).
(6) dTDP <=> dTTP. ATP + dTDP <=> ADP + dTTP (R02093, EC 2.7.4.6). Catalysed by nucleoside-diphosphate kinase: bpuSUM_000466.

[Further reactions]
* Uridine => UMP. ATP + Uridine <=> ADP + UMP (R00964, EC 2.7.1.48). Catalysed by uridine kinase: udk (bpuSUM_000017).
* Uridine => UMP. UTP + Uridine <=> UDP + UMP (R00967). Catalysed by uridine kinase: udk.
* Uridine => UMP. GTP + Uridine <=> GDP + UMP (R00968, EC 2.7.1.48). Catalysed by uridine kinase: udk.
* Uridine => UMP. ITP + Uridine <=> IDP + UMP (R00970). Catalysed by uridine kinase: udk.
* Uridine => UMP. dGTP + Uridine <=> dGDP + UMP (R01880). Catalysed by uridine kinase: udk.
* Uridine => UMP. dTTP + Uridine <=> dTDP + UMP (R02097). Catalysed by uridine kinase: udk.
* Uridine => UMP. dCTP + Uridine <=> dCDP + UMP (R02327). Catalysed by uridine kinase: udk.
* Uridine => UMP. dUTP + Uridine <=> dUDP + UMP (R02332). Catalysed by uridine kinase: udk.
* dUMP => dUDP. ATP + dUMP <=> ADP + dUDP (R02098, EC 2.7.4.9). Catalysed by dTMP kinase: tmk.
* Deoxyuridine => dUMP. ATP + Deoxyuridine <=> ADP + dUMP (R02099, EC 2.7.1.21). Catalysed by thymidine kinase: bpuSUM_000803.
* Thymidine => dTMP. ATP + Thymidine <=> ADP + dTMP (R01567, EC 2.7.1.21). Catalysed by thymidine kinase: bpuSUM_000803.
* dTTP => dTMP. dTTP + H2O <=> dTMP + Diphosphate (R11323, EC 3.6.1.-). Catalysed by nucleoside triphosphate pyrophosphatase: bpuSUM_000124.
* UTP => UMP. UTP + H2O <=> UMP + Diphosphate (R00662, EC 3.6.1.-). Catalysed by nucleoside triphosphate pyrophosphatase: bpuSUM_000124.
* CTP => CMP. CTP + H2O <=> CMP + Diphosphate (R00515, EC 3.6.1.-). Catalysed by nucleoside triphosphate pyrophosphatase: bpuSUM_000124.
* Cytidine => CMP. ATP + Cytidine <=> ADP + CMP (R00513, EC 2.7.1.48). Catalysed by uridine kinase: udk.
* Cytidine => CMP. UTP + Cytidine <=> UDP + CMP (R00516). Catalysed by uridine kinase: udk.
* CMP <=> CDP. ATP + CMP <=> ADP + CDP (R00512, EC 2.7.4.25). Catalysed by CMP/dCMP kinase: cmk (bpuSUM_000128), bpuSUM_000832.
* dCMP <=> dCDP. ATP + dCMP <=> ADP + dCDP (R01665, EC 2.7.4.25). Catalysed by CMP/dCMP kinase: cmk, bpuSUM_000832.
* 2'-Deoxy-5-hydroxymethylcytidine-5'-diphosphate => 2'-Deoxy-5-hydroxymethylcytidine-5'-triphosphate. 2'-Deoxy-5-hydroxymethylcytidine-5'-diphosphate + ATP <=> 2'-Deoxy-5-hydroxymethylcytidine-5'-triphosphate + ADP (R00139, EC 2.7.4.6). Catalysed by nucleoside-diphosphate kinase: bpuSUM_000466.
* Deoxycytidine => Deoxyuridine. Deoxycytidine + H2O <=> Deoxyuridine + Ammonia (R02485, EC 3.5.4.5). Catalysed by cytidine deaminase: cdd (bpuSUM_000623).
* Cytidine => CMP. GTP + Cytidine <=> GDP + CMP (R00517, EC 2.7.1.48). Catalysed by uridine kinase: udk.
* Cytidine => CMP. dATP + Cytidine <=> dADP + CMP (R01548). Catalysed by uridine kinase: udk.
* Cytidine => Uridine. Cytidine + H2O <=> Uridine + Ammonia (R01878, EC 3.5.4.5). Catalysed by cytidine deaminase: cdd.
* Cytidine => CMP. dGTP + Cytidine <=> dGDP + CMP (R02091). Catalysed by uridine kinase: udk.
* Cytidine => CMP. dCTP + Cytidine <=> dCDP + CMP (R02371). Catalysed by uridine kinase: udk.
* Cytidine => CMP. dUTP + Cytidine <=> dUDP + CMP (R02372). Catalysed by uridine kinase: udk.
* 2',3'-Cyclic UMP => 3'-UMP. 2',3'-Cyclic UMP + H2O <=> 3'-UMP (R03538, EC 3.1.4.16). Catalysed by 2',3'-cyclic-nucleotide 2'-phosphodiesterase: bpuSUM_000507.
* 2',3'-Cyclic CMP => 3'-CMP. 2',3'-Cyclic CMP + H2O <=> 3'-CMP (R03929, EC 3.1.4.16). Catalysed by 2',3'-cyclic-nucleotide 2'-phosphodiesterase: bpuSUM_000507.

[Modules complete in this genome]
* Pyrimidine ribonucleotide biosynthesis, UMP => UDP/UTP,CDP/CTP (M00052)
* Deoxyribonucleotide biosynthesis, ADP/GDP/CDP/UDP => dATP/dGTP/dCTP/dUTP (M00053)
